Virion - Herpesvirus - Tauraco erythrolophus (red-crested turaco)
KEGG pathway teo03266
Organism: Tauraco erythrolophus (red-crested turaco) (Eukaryotes > Animals > Birds > other Neoaves)
Derived from the reference map by orthology, which does not show that the pathway is active here.
Only part of this genome's gene assignments is listed here.
Class: Genetic Information Processing > Information processing in viruses

Genes:
- IDE (104380369): insulin-degrading enzyme [K01408; EC 3.4.24.56]
- NECTIN1 (104382364): poliovirus receptor-related protein 1 [K06081]
- ITGB3 (104383900): integrin beta-3 [K06493]
- IGF2R (104384579): cation-independent mannose-6-phosphate receptor [K06564]
